One subsystem of EMBL GEMs Clostridium cavendishii DSM 21758, a genome-scale metabolic model of Clostridium cavendishii DSM 21758: 5 reactions and 2 genes.
The model file names no subsystems; reactions are grouped by the subsystem or pathway that their identifiers have in BiGG, VMH, KEGG or MetaCyc, so a group may be only a fragment of its pathway.

- H2O + Lactose-6-phosphate → D-Glucose + D-Galactose 6-phosphate in the cytosol. 6-phospho-beta-galactosidase, encoded by WP_072990991.1.
- D-Galactose 6-phosphate ⇌ D-Tagatose 6-phosphate in the cytosol. Galactose-6-phosphate isomerase, no gene assigned.
- Alpha-D-Galactose 1-phosphate + H+ + UTP ⇌ Diphosphate + UDPgalactose in the cytosol. Galactose 1 phosphate uridylyltransferase (EC 2.7.7.64), encoded by WP_072993218.1.
- H2O + Tryptophanyl-beta-D-glucuronide → D-Glucuronate + H+ + L-Tryptophan in the cytosol. Beta-glucuronidase (tryptophanyl), no gene assigned.
- L-Tryptophan + UDP-D-glucuronate ⇌ UDP + Tryptophanyl-beta-D-glucuronide in the cytosol. Glucuronosyltransferase (tryptophanyl), no gene assigned.

Genes: WP_072990991.1, WP_072993218.1

Subsystem: Galactose metabolism